Siroheme biosynthesis in Shewanella violacea DSS12

Class: Porphyrin-containing compound metabolism. Proteins placed by automatic annotation (unreviewed entries).

Sub-pathway: sirohydrochlorin from precorrin-2
Step 1 of 1: precorrin-2 dehydrogenase (EC 1.3.1.76). Genes: SVI_1580 (D4ZIQ2)
  precorrin-2 + NAD(+) = sirohydrochlorin + NADH + 2 H(+) [RHEA:15613]

Not placed at a step:
Other members. Genes: cobA-3 (SVI_3522, D4ZBU8), cobA-1 (SVI_0588, D4ZFW0), cobA-2 (SVI_2702, D4ZLX4)
